Receptor: SLAMF7
Organism: Macaca mulatta

Ligands in cell-cell communication lists:
1. SLAMF7: listed by ConnectomeDB2025; inferred from the human pair; PMID 31358854